Hydrogen sulfide biosynthesis in Methylobacterium gossipiicola

Class: Sulfur metabolism. Proteins placed by automatic annotation (unreviewed entries).

Sub-pathway: sulfite from sulfate
Step 1 of 3: sulfate adenylyltransferase (EC 2.7.7.4). Genes: cysD (SAMN05192565_10649, A0A1I2T1F2)
  sulfate + ATP + H(+) = adenosine 5'-phosphosulfate + diphosphate [RHEA:18133]
Step 1 of 3: sulfate adenylyltransferase (EC 2.7.7.4); adenylyl-sulfate kinase (EC 2.7.1.25). Genes: cysN (SAMN05192565_10648, A0A1I2T8H4)
  sulfate + ATP + H(+) = adenosine 5'-phosphosulfate + diphosphate [RHEA:18133]
  adenosine 5'-phosphosulfate + ATP = 3'-phosphoadenylyl sulfate + ADP + H(+) [RHEA:24152]

Sub-pathway: hydrogen sulfide from sulfite (NADPH route)
Step 1 of 1: assimilatory sulfite reductase (NADPH) (EC 1.8.1.2). Genes: SAMN05192565_10652 (A0A1I2T8N6), cysI (SAMN05192565_10653, A0A1I2T8P5)
  hydrogen sulfide + 3 NADP(+) + 3 H2O = sulfite + 3 NADPH + 4 H(+) [RHEA:13801]
